Carbohydrate-active enzymes of one genome, by CAZy family (locus or protein name [GenBank protein]).
Glycoside Hydrolases (GH) in 45 proteins; GlycosylTransferases (GT) in 34 proteins; Polysaccharide Lyases (PL) in 2 proteins; Carbohydrate Esterases (CE) in 6 proteins; Auxiliary Activitys (AA) in 2 proteins; Carbohydrate-Binding Modules (CBM) in 19 proteins

GH1
  HOO69_09440 [QJY36837.1]
  HOO69_17305 [QJY38336.1]
GH2
  HOO69_01645 (EbgA) [QJY35380.1]
  HOO69_01595 [QJY35371.1]
GH3
  HOO69_24070 [QJY39592.1]
  HOO69_01275 (NagZ) [QJY35316.1]
GH4
  HOO69_19010 [QJY38661.1]
GH9
  HOO69_00985 [QJY35262.1]
GH13
  HOO69_22720 [QJY39346.1]
  HOO69_23520 [QJY39861.1]
  HOO69_22700 [QJY39342.1]
  HOO69_22410 [QJY39288.1]
  HOO69_24645 [QJY39703.1]
  HOO69_19320 [QJY38719.1]
  HOO69_10445 (TreC) [QJY37003.1]
GH18+CBM5
  HOO69_18770 [QJY38615.1]
GH19+CBM5
  HOO69_02075 [QJY35460.1]
GH20
  HOO69_24910 [QJY39749.1]
  HOO69_00975 [QJY35260.1]
  HOO69_02430 [QJY35523.1]
GH23
  HOO69_01350 [QJY35330.1]
  HOO69_00235 (MltC) [QJY35118.1]
  HOO69_02355 (MltF) [QJY35509.1]
  HOO69_01315 (SltY) [QJY35324.1]
GH23+CBM50+CBM50+CBM50
  HOO69_10555 [QJY37025.1]
GH32
  HOO69_04805 [QJY35964.1]
GH33
  neuraminidase (fragment) [QJY39812.1]
GH36
  HOO69_01600 [QJY35372.1]
  HOO69_03765 [QJY35776.1]
GH38
  HOO69_24650 [QJY39704.1]
GH63
  HOO69_01605 (YgjK) [QJY35373.1]
GH73
  HOO69_09980 (FlgJ) [QJY36918.1]
GH77
  HOO69_17775 (MalQ) [QJY38428.1]
GH94
  HOO69_00970 [QJY35259.1]
GH102
  HOO69_01995 (MltA) [QJY35444.1]
GH103
  HOO69_09310 [QJY36813.1]
GHnc
  HOO69_11775 [QJY37245.1]
  HOO69_06065 [QJY37928.1]
  HOO69_08920 (MltG) [QJY36738.1]
  HOO69_10375 [QJY36993.1]
GT1
  HOO69_11670 [QJY37233.1]
GT2
  HOO69_24240 [QJY39626.1]
  HOO69_22005 [QJY39212.1]
  HOO69_03975 [QJY35811.1]
  HOO69_06615 [QJY36304.1]
  HOO69_14645 [QJY37735.1]
  HOO69_07140 [QJY36402.1]
GT4
  HOO69_06575 [QJY36297.1]
  HOO69_06610 [QJY36303.1]
  HOO69_06570 [QJY36296.1]
  HOO69_06580 [QJY36298.1]
  HOO69_14835 [QJY37770.1]
GT4+CE4
  HOO69_14710 [QJY37746.1]
GT5
  HOO69_03535 (GlgA) [QJY35732.1]
GT9
  HOO69_14700 (WaaF) [QJY37744.1]
  HOO69_14650 [QJY37736.1]
  HOO69_14660 [QJY37738.1]
  HOO69_14640 [QJY37734.1]
GT19
  HOO69_10600 (LpxB) [QJY37034.1]
GT26
  HOO69_21990 [QJY39209.1]
GT28
  HOO69_11070 (MurG) [QJY37123.1]
GT30
  HOO69_14690 [QJY37742.1]
GT32
  HOO69_14695 [QJY37743.1]
GT35
  HOO69_17770 [QJY38427.1]
GT51
  HOO69_00920 (MrcB) [QJY35249.1]
  HOO69_12835 [QJY37422.1]
GT107+GT107
  HOO69_20195 [QJY39826.1]
GT119
  HOO69_11075 (FtsW) [QJY37124.1]
  HOO69_10370 (RodA) [QJY36992.1]
GT121
  HOO69_14705 [QJY37745.1]
  HOO69_06590 [QJY37933.1]
GTnc
  HOO69_21995 [QJY39210.1]
  HOO69_06600 [QJY36301.1]
  HOO69_14760 (PseG) [QJY37756.1]
PL6
  HOO69_04605 [QJY35927.1]
PL17
  HOO69_04660 [QJY35936.1]
CE4
  HOO69_24500 (PuuE) [QJY39676.1]
CE9
  HOO69_24975 (NagA) [QJY39762.1]
  HOO69_02455 (NagA) [QJY35528.1]
  HOO69_18285 (NagA) [QJY38524.1]
CE11
  HOO69_11045 (LpxC) [QJY37118.1]
AA10+CBM5
  HOO69_25185 [QJY39802.1]
AA10+CBM73
  HOO69_19465 (GbpA) [QJY39821.1]
CBM5+CBM5
  HOO69_24290 [QJY39635.1]
CBM5+GH18
  HOO69_21605 [QJY39137.1]
CBM34+GH13
  HOO69_22705 (MalZ) [QJY39343.1]
CBM41+CBM48+GH13+GH13
  HOO69_21115 (PulA) [QJY39046.1]
CBM48+GH13
  HOO69_18345 (GlgX) [QJY38535.1]
  HOO69_17780 (GlgB) [QJY38429.1]
CBM50
  HOO69_23075 [QJY39855.1]
  HOO69_23540 [QJY39862.1]
  HOO69_00720 (NlpD) [QJY35212.1]
  HOO69_14245 [QJY37667.1]
CBM50+CBM50+CBM50
  HOO69_12480 [QJY37368.1]
CBM51+CBM51
  HOO69_04755 [QJY35954.1]
CBM96
  HOO69_23530 [QJY39493.1]

Name of this entry: Vibrio europaeus NPI-1.